Aromatic amino acid biosynthesis in Brasilonema sennae CENA114

Genome GCF_006968745.1 (Cyanobacteriota); 20 of 23 orthologous groups present.

- AroGA, 3-deoxy-D-arabino-heptulosonate 7-phosphate (DAHP) synthase (COG2876; EC 2.5.1.54): DP114_RS02815 (WP_169263037.1, 359 aa), DP114_RS09150 (WP_169266384.1, 290 aa), DP114_RS13065 (WP_169264481.1, 364 aa), DP114_RS14465 (WP_171976422.1, 355 aa)
  D-erythrose 4-phosphate + phosphoenolpyruvate + H2O = 7-phospho-2-dehydro-3-deoxy-D-arabino-heptonate + phosphate
- AroG1, 3-deoxy-D-arabino-heptulosonate 7-phosphate (DAHP) synthase (COG0722; EC 2.5.1.54): DP114_RS07055 (WP_169266052.1, 349 aa)
  D-erythrose 4-phosphate + phosphoenolpyruvate + H2O = 7-phospho-2-dehydro-3-deoxy-D-arabino-heptonate + phosphate
- AroB, 3-dehydroquinate synthetase (COG0337; EC 4.2.3.4): DP114_RS02775 (WP_171975385.1, 412 aa), DP114_RS09550 (WP_169265180.1, 409 aa), DP114_RS22320 (WP_169263871.1, 411 aa), DP114_RS22855 (WP_171978272.1, 363 aa)
  7-phospho-2-dehydro-3-deoxy-D-arabino-heptonate = 3-dehydroquinate + phosphate
- AroQ, 3-dehydroquinate dehydratase (COG0757; EC 4.2.1.10): DP114_RS04010 (WP_169267590.1, 163 aa)
  3-dehydroquinate = 3-dehydroshikimate + H2O
- AroE, Shikimate 5-dehydrogenase (COG0169; EC 1.1.1.25): DP114_RS15495 (WP_171976511.1, 290 aa)
  shikimate + NADP(+) = 3-dehydroshikimate + NADPH + H(+)
- AroK, Shikimate kinase (COG0703; EC 2.7.1.71): DP114_RS04450 (WP_169263662.1, 185 aa), DP114_RS21025 (WP_169265074.1, 195 aa)
  shikimate + ATP = 3-phosphoshikimate + ADP + H(+)
- AroA, 5-enolpyruvylshikimate-3-phosphate synthase (COG0128; EC 2.5.1.19): DP114_RS29000 (WP_169265652.1, 450 aa)
  3-phosphoshikimate + phosphoenolpyruvate = 5-O-(1-carboxyvinyl)-3-phosphoshikimate + phosphate
- AroC, Chorismate synthase (COG0082; EC 4.2.3.5): DP114_RS08695 (WP_169264215.1, 362 aa)
  5-O-(1-carboxyvinyl)-3-phosphoshikimate = chorismate + phosphate
- PheA, Chorismate mutase (COG1605; EC 5.4.99.5): DP114_RS22580 (WP_169266325.1, 243 aa)
  chorismate = prephenate
- AroH, Chorismate mutase AroH (COG4401; EC 5.4.99.5): DP114_RS03360 (WP_171975454.1, 122 aa)
  chorismate = prephenate
- PheA2, Prephenate dehydratase (COG0077; EC 4.2.1.51): DP114_RS06720 (WP_169263499.1, 296 aa)
  prephenate + H(+) = 3-phenylpyruvate + CO2 + H2O
- TyrA, Prephenate dehydrogenase (COG0287; EC 1.3.1.12): DP114_RS02765 (WP_246163040.1, 432 aa), DP114_RS14480 (WP_171976424.1, 279 aa)
  prephenate + NAD(+) = 3-(4-hydroxyphenyl)pyruvate + CO2 + NADH
- TrpE, Anthranilate/para-aminobenzoate synthases component I (COG0147): DP114_RS02790 (WP_171975388.1, 732 aa), DP114_RS07020 (WP_171975771.1, 721 aa), DP114_RS13070 (WP_169264480.1, 731 aa), DP114_RS34775 (WP_246163261.1, 44 aa)
- PabA, Anthranilate/para-aminobenzoate synthase component II (glutamine amidotransferase) (COG0512): DP114_RS02790 (WP_171975388.1, 732 aa), DP114_RS07020 (WP_171975771.1, 721 aa), DP114_RS13070 (WP_169264480.1, 731 aa)
- TrpD, Anthranilate phosphoribosyltransferase glycosyltransferase domain (COG0547; EC 2.4.2.18): DP114_RS19400 (WP_169266358.1, 364 aa), DP114_RS26230 (WP_171977514.1, 354 aa)
  N-(5-phospho-beta-D-ribosyl)anthranilate + diphosphate = 5-phospho-alpha-D-ribose 1-diphosphate + anthranilate
- TrpF, Phosphoribosylanthranilate isomerase (COG0135; EC 5.3.1.24): DP114_RS13425 (WP_171976321.1, 210 aa)
  N-(5-phospho-beta-D-ribosyl)anthranilate = 1-(2-carboxyphenylamino)-1-deoxy-D-ribulose 5-phosphate
- TrpC, Indole-3-glycerol phosphate synthase (COG0134; EC 4.1.1.48): DP114_RS02795 (WP_171978099.1, 278 aa), DP114_RS13075 (WP_171976290.1, 282 aa), DP114_RS27390 (WP_169263002.1, 299 aa)
  1-(2-carboxyphenylamino)-1-deoxy-D-ribulose 5-phosphate + H(+) = (1S,2R)-1-C-(indol-3-yl)glycerol 3-phosphate + CO2 + H2O
- TrpA, Tryptophan synthase alpha chain (COG0159; EC 4.2.1.20): DP114_RS02805 (WP_171975390.1, 275 aa), DP114_RS13080 (WP_171976291.1, 271 aa)
  (1S,2R)-1-C-(indol-3-yl)glycerol 3-phosphate + L-serine = D-glyceraldehyde 3-phosphate + L-tryptophan + H2O
- TrpB, Tryptophan synthase beta chain (COG0133; EC 4.2.1.20): DP114_RS02810 (WP_171975391.1, 413 aa), DP114_RS13085 (WP_171976292.1, 408 aa)
  (1S,2R)-1-C-(indol-3-yl)glycerol 3-phosphate + L-serine = D-glyceraldehyde 3-phosphate + L-tryptophan + H2O
- TrpB2, Predicted alternative tryptophan synthase beta-subunit (paralog of TrpB) (COG1350; EC 4.2.1.20): DP114_RS28410 (WP_169263322.1, 453 aa)
  (1S,2R)-1-C-(indol-3-yl)glycerol 3-phosphate + L-serine = D-glyceraldehyde 3-phosphate + L-tryptophan + H2O
Not found in this genome: AroG2 (COG3200), AroD (COG0710), AroK2 (COG1685)
